Citrate cycle (TCA cycle) - Corynebacterium ihumii
KEGG pathway cihu00020
Organism: Corynebacterium ihumii (Prokaryotes > Bacteria > Actinomycetota > Corynebacterium)
Genes are placed on KEGG's reference pathway by orthology. The organism may not use every step.
Class: Metabolism > Carbohydrate metabolism

Citrate cycle (TCA cycle, Krebs cycle) (module M00009, complete in this genome):
Step 1: Acetyl-CoA + Oxaloacetate <=> Citrate. Citrate + CoA <=> Acetyl-CoA + H2O + Oxaloacetate (R00351, EC 2.3.3.1). Catalysed by citrate synthase: gltA1 (CIHUM_03315).
Step 2: Citrate <=> Isocitrate. Citrate <=> cis-Aconitate + H2O (R01325, EC 4.2.1.3). Catalysed by aconitate hydratase A / 2-methylisocitrate dehydratase: acn (CIHUM_05865). Then: Isocitrate <=> cis-Aconitate + H2O (R01900, EC 4.2.1.3). Catalysed by aconitate hydratase A / 2-methylisocitrate dehydratase: acn. Alternatively: Citrate <=> Isocitrate (R01324, EC 4.2.1.3). Catalysed by aconitate hydratase A / 2-methylisocitrate dehydratase: acn.
Step 3: Isocitrate => 2-Oxoglutarate. Isocitrate + NADP+ <=> Oxalosuccinate + NADPH + H+ (R01899, EC 1.1.1.42). Catalysed by isocitrate dehydrogenase: icd (CIHUM_02400). Then: Oxalosuccinate <=> 2-Oxoglutarate + CO2 (R00268, EC 1.1.1.42). Catalysed by isocitrate dehydrogenase: icd. Alternatively: Isocitrate + NADP+ <=> 2-Oxoglutarate + CO2 + NADPH + H+ (R00267, EC 1.1.1.42). Catalysed by isocitrate dehydrogenase: icd.
Step 4: 2-Oxoglutarate + Enzyme N6-(lipoyl)lysine => [Dihydrolipoyllysine-residue succinyltransferase] S-succinyldihydrolipoyllysine. 2-Oxoglutarate + Thiamin diphosphate <=> 3-Carboxy-1-hydroxypropyl-ThPP + CO2 (R00621, EC 1.2.4.2). Catalysed by multifunctional 2-oxoglutarate metabolism enzyme: odhA (CIHUM_04465). Then: 3-Carboxy-1-hydroxypropyl-ThPP + Enzyme N6-(lipoyl)lysine <=> [Dihydrolipoyllysine-residue succinyltransferase] S-succinyldihydrolipoyllysine + Thiamin diphosphate (R03316, EC 1.2.4.2). Catalysed by multifunctional 2-oxoglutarate metabolism enzyme: odhA. Alternatively: 2-Oxoglutarate + Enzyme N6-(lipoyl)lysine <=> [Dihydrolipoyllysine-residue succinyltransferase] S-succinyldihydrolipoyllysine + CO2 (R01700, EC 1.2.4.2). Catalysed by multifunctional 2-oxoglutarate metabolism enzyme: odhA.
Step 5: [Dihydrolipoyllysine-residue succinyltransferase] S-succinyldihydrolipoyllysine <=> Succinyl-CoA + Enzyme N6-(dihydrolipoyl)lysine. Succinyl-CoA + Enzyme N6-(dihydrolipoyl)lysine <=> CoA + [Dihydrolipoyllysine-residue succinyltransferase] S-succinyldihydrolipoyllysine (R02570, EC 2.3.1.61). Catalysed by multifunctional 2-oxoglutarate metabolism enzyme: odhA.
Step 6: Enzyme N6-(dihydrolipoyl)lysine <=> Enzyme N6-(lipoyl)lysine. Enzyme N6-(dihydrolipoyl)lysine + NAD+ <=> Enzyme N6-(lipoyl)lysine + NADH + H+ (R07618, EC 1.8.1.4). Catalysed by dihydrolipoyl dehydrogenase: lpd (CIHUM_01230).
Step 7: Succinyl-CoA <=> Succinate. Succinyl-CoA + Acetate <=> Acetyl-CoA + Succinate (R10343, EC 2.8.3.18). Catalysed by succinyl-CoA:acetate CoA-transferase: cat1 (CIHUM_09120).
Step 8: Succinate <=> Fumarate. Quinone + Succinate <=> Hydroquinone + Fumarate (R02164, EC 1.3.5.1). Catalysed by succinate dehydrogenase flavoprotein subunit: frdA (CIHUM_01245); succinate dehydrogenase iron-sulfur subunit: frdB (CIHUM_01250); succinate dehydrogenase cytochrome b subunit: CIHUM_01240.
Step 9: Fumarate <=> (S)-Malate. (S)-Malate <=> Fumarate + H2O (R01082, EC 4.2.1.2). Catalysed by fumarate hydratase, class II: fumC (CIHUM_04065).
Step 10: (S)-Malate => Oxaloacetate. (S)-Malate + NAD+ <=> Oxaloacetate + NADH + H+ (R00342, EC 1.1.1.37). Catalysed by malate dehydrogenase: mdh (CIHUM_08585). Alternatively: (S)-Malate + Quinone <=> Oxaloacetate + Hydroquinone (R00361, EC 1.1.5.4). Catalysed by malate dehydrogenase (quinone): mqo (CIHUM_06935).

Pyruvate oxidation, pyruvate => acetyl-CoA (module M00307, complete in this genome):
Step 1: Pyruvate + Thiamin diphosphate => 2-(alpha-Hydroxyethyl)thiamine diphosphate. Pyruvate + Thiamin diphosphate <=> 2-(alpha-Hydroxyethyl)thiamine diphosphate + CO2 (R00014, EC 1.2.4.1). Catalysed by pyruvate dehydrogenase E1 component: aceE (CIHUM_07810).
Step 2: 2-(alpha-Hydroxyethyl)thiamine diphosphate + Enzyme N6-(lipoyl)lysine <=> [Dihydrolipoyllysine-residue acetyltransferase] S-acetyldihydrolipoyllysine + Thiamin diphosphate (R03270, EC 1.2.4.1). Catalysed by pyruvate dehydrogenase E1 component: aceE.
Step 3: [Dihydrolipoyllysine-residue acetyltransferase] S-acetyldihydrolipoyllysine <=> Acetyl-CoA + Enzyme N6-(dihydrolipoyl)lysine. Acetyl-CoA + Enzyme N6-(dihydrolipoyl)lysine <=> CoA + [Dihydrolipoyllysine-residue acetyltransferase] S-acetyldihydrolipoyllysine (R02569, EC 2.3.1.12). Catalysed by pyruvate dehydrogenase E2 component (dihydrolipoyllysine-residue acetyltransferase): aceF (CIHUM_07625).
  Alternative to steps 1-3: Pyruvate => Acetyl-CoA. Pyruvate + CoA + NAD+ <=> Acetyl-CoA + CO2 + NADH + H+ (R00209, EC 1.2.1.104). Catalysed by pyruvate dehydrogenase E1 component: aceE; dihydrolipoyl dehydrogenase: lpd; pyruvate dehydrogenase E2 component (dihydrolipoyllysine-residue acetyltransferase): aceF.
Step 4: Enzyme N6-(dihydrolipoyl)lysine <=> Enzyme N6-(lipoyl)lysine. Reaction R07618 (lpd), as in step 6 of module M00009.

Further reactions:
  Oxaloacetate => Phosphoenolpyruvate. GTP + Oxaloacetate <=> GDP + Phosphoenolpyruvate + CO2 (R00431, EC 4.1.1.32). Catalysed by phosphoenolpyruvate carboxykinase (GTP): pckG (CIHUM_10050).
  Oxaloacetate => Phosphoenolpyruvate. ITP + Oxaloacetate <=> IDP + Phosphoenolpyruvate + CO2 (R00726, EC 4.1.1.32). Catalysed by phosphoenolpyruvate carboxykinase (GTP): pckG.
  Pyruvate => Oxaloacetate. ATP + Pyruvate + HCO3- <=> ADP + Orthophosphate + Oxaloacetate (R00344, EC 6.4.1.1). Catalysed by pyruvate carboxylase: cfiB (CIHUM_02550).

Modules complete in this genome:
  Citrate cycle, first carbon oxidation, oxaloacetate => 2-oxoglutarate (M00010)
  Citrate cycle, second carbon oxidation, 2-oxoglutarate => oxaloacetate (M00011)
  Gluconeogenesis, oxaloacetate => fructose-6P (M00003)
  Citrate cycle (TCA cycle, Krebs cycle) (M00009)
  Pyruvate oxidation, pyruvate => acetyl-CoA (M00307)
